CLASP2
Organism: Homo sapiens

Predicted complexes listed under this subunit:
CLASP2, CLASP1 [hu.MAP]
CLASP2, MTCL2, CLASP1 [hu.MAP3]
CLASP2, CLASP1, ARHGEF38 [hu.MAP2]